# Acidithiobacillus ferrivorans SS3

Carbohydrate-active enzymes of this genome, by CAZy family (locus or protein name [GenBank protein]).
Taxonomy ID: 743299
Lineage: cellular organisms; Bacteria; Pseudomonadati; Pseudomonadota; Acidithiobacillia; Acidithiobacillales; Acidithiobacillaceae; Acidithiobacillus; Acidithiobacillus ferrivorans
Glycoside Hydrolases (GH) in 26 proteins; GlycosylTransferases (GT) in 48 proteins; Carbohydrate Esterases (CE) in 2 proteins; Carbohydrate-Binding Modules (CBM) in 5 proteins

GH3 (1): Acife_0325 [AEM46554.1]
GH8 (3): Acife_1319 [AEM47474.1]; Acife_1587 [AEM47722.1]; Acife_1598 [AEM47732.1]
GH13 (1): Acife_0606 [AEM46809.1]
GH15 (1): Acife_3157 [AEM49224.1]
GH23 (3): Acife_1817 [AEM47945.1]; Acife_2122 [AEM48237.1]; Acife_2834 [AEM48909.1]
GH23+CBM50+CBM50+CBM50+CBM50 (1): Acife_0624 [AEM46826.1]
GH24 (1): Acife_0270 [AEM46500.1]
GH57 (2): Acife_0311 [AEM46540.1]; Acife_0312 [AEM46541.1]
GH77+GH13 (1): Acife_0609 [AEM46812.1]
GH103 (1): Acife_1999 [AEM48119.1]
GH186 (2): Acife_1799 [AEM47928.1]; Acife_0099 [AEM46339.1]
GHnc (3): Acife_0422 [AEM46642.1]; Acife_1942 [AEM48065.1]; Acife_2974 [AEM49048.1]
GT1 (1): Acife_0999 [AEM47169.1]
GT2 (14): Acife_2800 [AEM48875.1]; Acife_0916 [AEM47091.1]; Acife_1167 [AEM47326.1]; Acife_1171 [AEM47330.1]; Acife_1323 [AEM47478.1]; Acife_1586 [AEM47721.1]; Acife_1594 [AEM47729.1]; Acife_1797 [AEM47926.1]; Acife_2041 [AEM48161.1]; Acife_2761 [AEM48836.1]; Acife_2841 [AEM48916.1]; Acife_3227 [AEM49286.1]; Acife_3236 [AEM49294.1]; Acife_2794 [AEM48869.1]
GT2+GT2 (1): Acife_3238 [AEM49296.1]
GT2+GT4 (1): Acife_3218 [AEM49280.1]
GT4 (12): Acife_1001 [AEM47171.1]; Acife_1678 [AEM47811.1]; Acife_0128 [AEM46366.1]; Acife_1000 [AEM47170.1]; Acife_1168 [AEM47327.1]; Acife_1170 [AEM47329.1]; Acife_1294 [AEM47449.1]; Acife_1677 [AEM47810.1]; Acife_1706 [AEM47839.1]; Acife_2798 [AEM48873.1]; Acife_2930 [AEM49004.1]; Acife_3231 [AEM49290.1]
GT5 (1): Acife_0580 [AEM46785.1]
GT9 (2): Acife_0075 [AEM46315.1]; Acife_2793 [AEM48868.1]
GT9+GTnc (1): Acife_2316 [AEM48425.1]
GT19 (1): Acife_1311 [AEM47466.1]
GT21 (1): Acife_1273 [AEM47428.1]
GT28 (1): Acife_2819 [AEM48894.1]
GT30 (1): Acife_2791 [AEM48866.1]
GT35 (2): Acife_2020 [AEM48140.1]; Acife_0965 [AEM47135.1]
GT51 (1): Acife_1089 [AEM47255.1]
GT83 (2): Acife_2754 [AEM48831.1]; Acife_0124 [AEM46363.1]
GT84+GH189+GH94 (1): Acife_0024 [AEM46267.1]
GT119 (2): Acife_2499 [AEM48591.1]; Acife_2818 [AEM48893.1]
GT121 (1): Acife_0260 [AEM46491.1]
CE4 (1): Acife_2836 [AEM48911.1]
CE11 (1): Acife_2805 [AEM48880.1]
CBM48+GH13 (3): Acife_0607 [AEM46810.1]; Acife_0314 [AEM46543.1]; Acife_0608 [AEM46811.1]
CBM50 (1): Acife_0014 [AEM46257.1]